Organism: Eucalyptus grandis
Source: MapMan bin assignment (PLAZA 5.0)

Genes assigned to this bin (6):
Eucgr.G01613, LOC104453344, Eucgr.I00863, LOC104448772, Eucgr.I00807, LOC104418509

MapMan bin: Vesicle trafficking > Golgi-ER retrograde trafficking > protein cargo receptor activities > membrane protein cargo receptor (RER1)
Identifier: 22.2.2.5
Parent bin: Vesicle trafficking > Golgi-ER retrograde trafficking > protein cargo receptor activities
